A KEGG organism pathway
Organism: Pseudohongiella spirulinae (Prokaryotes > Bacteria > other Gammaproteobacteria > Pseudohongiella)
Projected from a reference pathway through KEGG orthologs, so not all of it need apply to this organism.

Reactions
* 1,3,4,6-Tetrachloro-1,4-cyclohexadiene => 2,4,5-Trichloro-2,5-cyclohexadiene-1-ol. 1,3,4,6-Tetrachloro-1,4-cyclohexadiene + H2O <=> 2,4,5-Trichloro-2,5-cyclohexadiene-1-ol + Hydrochloric acid (R05369, EC 3.8.1.5). Catalysed by haloalkane dehalogenase: PS2015_271, PS2015_2822, PS2015_2920.
* 2,4,5-Trichloro-2,5-cyclohexadiene-1-ol => 2,5-Dichloro-2,5-cyclohexadiene-1,4-diol. 2,4,5-Trichloro-2,5-cyclohexadiene-1-ol + H2O <=> 2,5-Dichloro-2,5-cyclohexadiene-1,4-diol + Hydrochloric acid (R05370, EC 3.8.1.5). Catalysed by haloalkane dehalogenase: PS2015_271, PS2015_2822, PS2015_2920.
* 2,5-Dichloro-carboxymethylenebut-2-en-4-olide => 2,5-Dichloro-4-oxohex-2-enedioate. 2,5-Dichloro-carboxymethylenebut-2-en-4-olide + H2O <=> 2,5-Dichloro-4-oxohex-2-enedioate (R06835, EC 3.1.1.45). Catalysed by carboxymethylenebutenolidase: PS2015_3015.
* cis-2-Chloro-4-carboxymethylenebut-2-en-1,4-olide => 2-Chloromaleylacetate. cis-2-Chloro-4-carboxymethylenebut-2-en-1,4-olide + H2O <=> 2-Chloromaleylacetate (R05511, EC 3.1.1.45). Catalysed by carboxymethylenebutenolidase: PS2015_3015.
* trans-4-Carboxymethylenebut-2-en-4-olide => 2-Maleylacetate. trans-4-Carboxymethylenebut-2-en-4-olide + H2O <=> 2-Maleylacetate (R06838, EC 3.1.1.45). Catalysed by carboxymethylenebutenolidase: PS2015_3015.
* cis-4-Carboxymethylenebut-2-en-4-olide => 2-Maleylacetate. cis-4-Carboxymethylenebut-2-en-4-olide + H2O <=> 2-Maleylacetate (R03893, EC 3.1.1.45). Catalysed by carboxymethylenebutenolidase: PS2015_3015.
* Protoanemonin => cis-Acetylacrylate. Protoanemonin + H2O <=> cis-Acetylacrylate (R05510, EC 3.1.1.45). Catalysed by carboxymethylenebutenolidase: PS2015_3015.
* beta-1,2,3,4,5,6-Hexachlorocyclohexane => beta-2,3,4,5,6-Pentachlorocyclohexanol. beta-1,2,3,4,5,6-Hexachlorocyclohexane + H2O <=> beta-2,3,4,5,6-Pentachlorocyclohexanol + Hydrochloric acid (R07669, EC 3.8.1.5). Catalysed by haloalkane dehalogenase: PS2015_271, PS2015_2822, PS2015_2920.
* beta-2,3,4,5,6-Pentachlorocyclohexanol => beta-2,3,5,6-Tetrachloro-1,4-cyclohexanediol. beta-2,3,4,5,6-Pentachlorocyclohexanol + H2O <=> beta-2,3,5,6-Tetrachloro-1,4-cyclohexanediol + Hydrochloric acid (R07670, EC 3.8.1.5). Catalysed by haloalkane dehalogenase: PS2015_271, PS2015_2822, PS2015_2920.
* 2,3,5-Trichlorodienelactone => 2,3,5-Trichloromaleylacetate. 2,3,5-Trichlorodienelactone + H2O <=> 2,3,5-Trichloromaleylacetate (R09136, EC 3.1.1.45). Catalysed by carboxymethylenebutenolidase: PS2015_3015.

This pathway is Chlorocyclohexane and chlorobenzene degradation - Pseudohongiella spirulinae.
KEGG pathway pspi00361
Class: Metabolism > Xenobiotics biodegradation and metabolism
